A KEGG organism pathway
Organism: Xenorhabdus budapestensis (Prokaryotes > Bacteria > Enterobacteria > Xenorhabdus)
Projected from a reference pathway through KEGG orthologs, so not all of it need apply to this organism.

Reactions:
Indole-3-acetaldehyde => Indole-3-acetate. Indole-3-acetaldehyde + NAD+ + H2O <=> Indole-3-acetate + NADH + H+ (R02678, EC 1.2.1.3). Catalysed by aldehyde dehydrogenase (NAD+): HGO23_15815.
3-Indoleacetonitrile => Indole-3-acetate. 3-Indoleacetonitrile + 2 H2O <=> Indole-3-acetate + Ammonia (R03093, EC 3.5.5.1). Catalysed by nitrilase: HGO23_11065.
2-Oxoadipate => Glutaryl-CoA. 2-Oxoadipate + CoA + NAD+ <=> Glutaryl-CoA + CO2 + NADH + H+ (R01933, EC 1.2.1.-). Catalysed by dihydrolipoyl dehydrogenase: lpdA (HGO23_15660); 2-oxoglutarate dehydrogenase E2 component (dihydrolipoamide succinyltransferase): odhB (HGO23_13415).
Crotonoyl-CoA => (S)-3-Hydroxybutanoyl-CoA. (S)-3-Hydroxybutanoyl-CoA <=> Crotonoyl-CoA + H2O (R03026, EC 4.2.1.17). Catalysed by enoyl-CoA hydratase: HGO23_00635; 3-hydroxyacyl-CoA dehydrogenase / enoyl-CoA hydratase / 3-hydroxybutyryl-CoA epimerase: fadJ (HGO23_07385); 3-hydroxyacyl-CoA dehydrogenase / enoyl-CoA hydratase / 3-hydroxybutyryl-CoA epimerase / enoyl-CoA isomerase: fadB (HGO23_03865).
(S)-3-Hydroxybutanoyl-CoA => Acetoacetyl-CoA. (S)-3-Hydroxybutanoyl-CoA + NAD+ <=> Acetoacetyl-CoA + NADH + H+ (R01975, EC 1.1.1.35). Catalysed by 3-hydroxyacyl-CoA dehydrogenase / enoyl-CoA hydratase / 3-hydroxybutyryl-CoA epimerase: fadJ; 3-hydroxyacyl-CoA dehydrogenase / enoyl-CoA hydratase / 3-hydroxybutyryl-CoA epimerase / enoyl-CoA isomerase: fadB.
5-Hydroxyindoleacetaldehyde => 5-Hydroxyindoleacetate. 5-Hydroxyindoleacetaldehyde + NAD+ + H2O <=> 5-Hydroxyindoleacetate + H+ + NADH (R04903, EC 1.2.1.3). Catalysed by aldehyde dehydrogenase (NAD+): HGO23_15815.

This pathway is Tryptophan metabolism - Xenorhabdus budapestensis.
KEGG pathway xbu00380
Class: Metabolism > Amino acid metabolism
